Pathway: Glyoxylate and dicarboxylate metabolism - Methanobrevibacter millerae
KEGG pathway mmil00630
Organism: Methanobrevibacter millerae (Prokaryotes > Archaea > Methanobacteriota > Methanobrevibacter)
Genes are placed on KEGG's reference pathway by orthology. The organism may not use every step.
Class: Metabolism > Carbohydrate metabolism

Reactions:
  Acetyl-CoA => Acetoacetyl-CoA. 2 Acetyl-CoA <=> CoA + Acetoacetyl-CoA (R00238, EC 2.3.1.9). Catalysed by acetyl-CoA C-acetyltransferase: sm9_1472.
  2-Phosphoglycolate => Glycolate. 2-Phosphoglycolate + H2O <=> Glycolate + Orthophosphate (R01334, EC 3.1.3.18). Catalysed by phosphoglycolate phosphatase: sm9_1375; phosphoglycolate phosphatase: sm9_1900.
  Glycine => L-Serine. 5,10-Methylenetetrahydrofolate + Glycine + H2O <=> Tetrahydrofolate + L-Serine (R00945, EC 2.1.2.1). Catalysed by glycine hydroxymethyltransferase: glyA (sm9_2249).
  Glycine => Ammonia. Glycine + Tetrahydrofolate + NAD+ <=> 5,10-Methylenetetrahydrofolate + Ammonia + CO2 + NADH + H+ (R01221, EC 1.4.1.27). Catalysed by dihydrolipoyl dehydrogenase: gor1 (sm9_0335).
  (S)-Malate <=> Oxaloacetate. (S)-Malate + NAD+ <=> Oxaloacetate + NADH + H+ (R00342, EC 1.1.1.37). Catalysed by malate dehydrogenase: mdh (sm9_1029).
  L-Glutamate => L-Glutamine. ATP + L-Glutamate + Ammonia <=> ADP + Orthophosphate + L-Glutamine (R00253, EC 6.3.1.2). Catalysed by glutamine synthetase: glnA1 (sm9_1450), glnA2 (sm9_2168).
  Acetate => Acetyl-CoA. ATP + Acetate + CoA <=> AMP + Diphosphate + Acetyl-CoA (R00235, EC 6.2.1.1). Catalysed by acetyl-CoA synthetase: acsA (sm9_0695).

Compounds on the reference map, across all species:
Oxygen; CO2; Ammonia; Pyruvate; Acetyl-CoA; L-Glutamate; 2-Oxoglutarate; Hydrogen peroxide; Acetate; Oxaloacetate; Glycine; Succinate; Glyoxylate; Formate; L-Glutamine; L-Serine; Succinyl-CoA; Propanoyl-CoA; Glycerone phosphate; Butanoyl-CoA; (S)-Malate; Citrate; Glycolate; Hydroxypyruvate; 3-Phospho-D-glycerate; Oxalate; D-Glycerate; Glycolaldehyde; Isocitrate; Oxalyl-CoA; Acetoacetyl-CoA; cis-Aconitate; meso-Tartaric acid; 2-Phospho-D-glycerate; (S)-Methylmalonyl-CoA; Formyl-CoA; Crotonoyl-CoA; Pentanoyl-CoA; (R,R)-Tartaric acid; Dihydroxyfumarate; 2-Phosphoglycolate; 4-Hydroxy-2-oxoglutarate; 2-Hydroxy-3-oxopropanoate; D-Ribulose 1,5-bisphosphate; (R)-Methylmalonyl-CoA; Ethylene glycol; Mesaconate; 3-Ethylmalate; 3-Oxalomalate; 3-Propylmalate; Formyl phosphate; 2-Hydroxy-3-oxoadipate; 2-Hydroxy-3-oxosuccinate; trans-2,3-Epoxysuccinate; (R)-3-Hydroxybutanoyl-CoA; L-threo-3-Methylaspartate; L-Malyl-CoA; L-erythro-3-Methylmalyl-CoA; 2-Methylfumaryl-CoA; N-Formylderivatives; (2S)-Ethylmalonyl-CoA; (2S)-Methylsuccinyl-CoA; (2R)-Ethylmalonyl-CoA; D-Ribulose 1-phosphate

Related pathways:
  Glycolysis / Gluconeogenesis; Citrate cycle (TCA cycle); Pentose phosphate pathway; Fatty acid degradation; Purine metabolism; Alanine, aspartate and glutamate metabolism; Glycine, serine and threonine metabolism; Pyruvate metabolism; Carbon fixation by Calvin cycle; Vitamin B6 metabolism; Nitrogen metabolism
